Dimethylallyl diphosphate biosynthesis in Micromonospora radicis

Class: Isoprenoid biosynthesis. Proteins placed by automatic annotation (unreviewed entries).

Sub-pathway: dimethylallyl diphosphate from (2E)-4-hydroxy-3-methylbutenyl diphosphate
Step 1 of 1: 4-hydroxy-3-methylbut-2-enyl diphosphate reductase (EC 1.17.7.4). Genes: ispH (D2L64_09230, A0A418MXZ0)
  dimethylallyl diphosphate + 2 oxidized [2Fe-2S]-[ferredoxin] + H2O = (2E)-4-hydroxy-3-methylbut-2-enyl diphosphate + 2 reduced [2Fe-2S]-[ferredoxin] + 2 H(+) [RHEA:24825]
  isopentenyl diphosphate + 2 oxidized [2Fe-2S]-[ferredoxin] + H2O = (2E)-4-hydroxy-3-methylbut-2-enyl diphosphate + 2 reduced [2Fe-2S]-[ferredoxin] + 2 H(+) [RHEA:24488]

Sub-pathway: dimethylallyl diphosphate from isopentenyl diphosphate
Step 1 of 1: isopentenyl-diphosphate Delta-isomerase (EC 5.3.3.2). Genes: idi (D2L64_10605, A0A418MWK2)
  isopentenyl diphosphate = dimethylallyl diphosphate [RHEA:23284]
